Pathway: Cysteine and methionine metabolism - Vanessa cardui (painted lady)
KEGG pathway vcd00270
Organism: Vanessa cardui (painted lady) (Eukaryotes > Animals > Insects > Lepidoptera)
Projected from a reference pathway through KEGG orthologs, so not all of it need apply to this organism.
Class: Metabolism > Amino acid metabolism

Cysteine and methionine are sulfur-containing amino acids. Cysteine is synthesized from serine through different pathways in different organism groups. In bacteria and plants, cysteine is converted from serine (via acetylserine) by transfer of hydrogen sulfide. In animals, methionine-derived homocysteine is used as sulfur source and its condensation product with serine (cystathionine) is converted to cysteine. Cysteine is metabolized to pyruvate in multiple routes. Methionine is an essential amino acid, which animals cannot synthesize. In bacteria and plants, methionine is synthesized from aspartate. S-Adenosylmethionine (SAM), synthesized from methionine and ATP, is a methyl group donor in many important transfer reactions including DNA methylation for regulation of gene expression. SAM may also be used to regenerate methionine in the methionine salvage pathway.

[Methionine degradation (module M00035, complete in this genome)]
Step 1: L-Methionine => S-Adenosyl-L-methionine. Orthophosphate + Diphosphate + S-Adenosyl-L-methionine <=> ATP + L-Methionine + H2O (R00177, EC 2.5.1.6). Catalysed by S-adenosylmethionine synthetase: Sam-S (124532213).
Step 2: S-Adenosyl-L-methionine => S-Adenosyl-L-homocysteine. S-Adenosyl-L-methionine + DNA cytosine <=> S-Adenosyl-L-homocysteine + 5-Methylcytosine in DNA (R04858, EC 2.1.1.37). Catalysed by DNA (cytosine-5)-methyltransferase 1: Dnmt1 (124534102).
Step 3: S-Adenosyl-L-homocysteine => L-Homocysteine. S-Adenosyl-L-homocysteine + H2O <=> Adenosine + L-Homocysteine (R00192, EC 3.13.2.1). Catalysed by adenosylhomocysteinase: Ahcy (124531054), 124541057.
Step 4: L-Serine + L-Homocysteine => L-Cystathionine. L-Serine + L-Homocysteine <=> L-Cystathionine + H2O (R01290, EC 4.2.1.22). Catalysed by cystathionine beta-synthase: LOC124538385 (124538385), LOC124538386 (124538386).

[Methionine salvage pathway (module M00034, partly present)]
Step 1: L-Methionine => S-Adenosyl-L-methionine. Reaction R00177 (Sam-S), as in step 1 of module M00035.
Step 2: S-Adenosyl-L-methionine => S-Adenosylmethioninamine. S-Adenosyl-L-methionine + H+ <=> S-Adenosylmethioninamine + CO2 (R00178, EC 4.1.1.50). Catalysed by S-adenosylmethionine decarboxylase: SamDC (124536656).
Step 3: S-Adenosylmethioninamine => 5'-Methylthioadenosine. S-Adenosylmethioninamine + Putrescine <=> 5'-Methylthioadenosine + Spermidine (R01920, EC 2.5.1.16). Catalysed by spermidine synthase: SpdS (124531994).
Step 4: 5'-Methylthioadenosine => 5-Methylthio-D-ribose. Reaction R01401. No gene is listed for this step.
Step 5: 5-Methylthio-D-ribose => S-Methyl-5-thio-D-ribose 1-phosphate. Reaction R04143. No gene is listed for this step.
  Alternative to steps 4-5: 5'-Methylthioadenosine => S-Methyl-5-thio-D-ribose 1-phosphate. 5'-Methylthioadenosine + Orthophosphate <=> Adenine + S-Methyl-5-thio-D-ribose 1-phosphate (R01402, EC 2.4.2.28). Catalysed by 5'-methylthioadenosine phosphorylase: Mtap (124539310).
Step 6: S-Methyl-5-thio-D-ribose 1-phosphate <=> S-Methyl-5-thio-D-ribulose 1-phosphate (R04420, EC 5.3.1.23). Catalysed by methylthioribose-1-phosphate isomerase: LOC124532498 (124532498).
Step 7: S-Methyl-5-thio-D-ribulose 1-phosphate => 2,3-Diketo-5-methylthiopentyl-1-phosphate. S-Methyl-5-thio-D-ribulose 1-phosphate <=> 2,3-Diketo-5-methylthiopentyl-1-phosphate + H2O (R07392, EC 4.2.1.109). Catalysed by methylthioribulose-1-phosphate dehydratase: 124543811.
Step 8: 2,3-Diketo-5-methylthiopentyl-1-phosphate => 2-Hydroxy-3-keto-5-methylthiopentenyl-1-phosphate. Reaction R07393. No gene is listed for this step.
Step 9: 2-Hydroxy-3-keto-5-methylthiopentenyl-1-phosphate => 1,2-Dihydroxy-5-(methylthio)pent-1-en-3-one. Reaction R07394. No gene is listed for this step.
Step 10: 1,2-Dihydroxy-5-(methylthio)pent-1-en-3-one => 4-Methylthio-2-oxobutanoic acid. 1,2-Dihydroxy-5-(methylthio)pent-1-en-3-one + Oxygen <=> 4-Methylthio-2-oxobutanoic acid + Formate (R07364, EC 1.13.11.54). Catalysed by 1,2-dihydroxy-3-keto-5-methylthiopentene dioxygenase: Adi1 (124529866).
Step 11: 4-Methylthio-2-oxobutanoic acid => L-Methionine. 4-Methylthio-2-oxobutanoic acid + L-Glutamate <=> L-Methionine + 2-Oxoglutarate (R07396, EC 2.6.1.5). Catalysed by tyrosine aminotransferase: Tat (124530842).

[Further reactions]
  L-Cystathionine => L-Homocysteine. L-Cystathionine + H2O <=> L-Homocysteine + Ammonia + Pyruvate (R01286, EC 4.4.1.13). Catalysed by kynurenine---oxoglutarate transaminase / cysteine-S-conjugate beta-lyase / glutamine---phenylpyruvate transaminase: Kyat (124539165).
  L-Cystathionine <=> L-Cysteine. L-Cystathionine + H2O <=> L-Cysteine + Ammonia + 2-Oxobutanoate (R01001, EC 4.4.1.1). Catalysed by cystathionine gamma-lyase: Cth (124534668).
  O-Acetyl-L-serine + Hydrogen sulfide => L-Cysteine. O-Acetyl-L-serine + Hydrogen sulfide <=> L-Cysteine + Acetate (R00897, EC 2.5.1.47). Catalysed by cysteine synthase: 124536423.
  S-Adenosyl-L-methionine => S-Adenosyl-L-homocysteine. S-Adenosyl-L-methionine + Glycine <=> S-Adenosyl-L-homocysteine + Sarcosine (R00367, EC 2.1.1.20). Catalysed by glycine N-methyltransferase: 124544373.
  S-Adenosylmethioninamine => 5'-Methylthioadenosine. S-Adenosylmethioninamine + Spermidine <=> 5'-Methylthioadenosine + Spermine (R02869, EC 2.5.1.22). Catalysed by spermine synthase: Sms (124530556).
  1,2-Dihydroxy-5-(methylthio)pent-1-en-3-one => 3-(Methylthio)propanoate. 1,2-Dihydroxy-5-(methylthio)pent-1-en-3-one + Oxygen <=> 3-(Methylthio)propanoate + Formate + CO (R07363, EC 1.13.11.53). Catalysed by 1,2-dihydroxy-3-keto-5-methylthiopentene dioxygenase: Adi1.
  L-Homocysteine => L-Methionine. S-Methyl-L-methionine + L-Homocysteine <=> 2 L-Methionine (R11063, EC 2.1.1.10). Catalysed by homocysteine S-methyltransferase: LOC124531189 (124531189).
  2-Oxobutanoate <=> (S)-2-Aminobutanoate. (S)-2-Aminobutanoate + 2-Oxoglutarate <=> 2-Oxobutanoate + L-Glutamate (R10991, EC 2.6.1.42). Catalysed by branched-chain amino acid aminotransferase: Bcat (124544069).
  (S)-2-Aminobutanoate => gamma-L-Glutamyl-L-2-aminobutyrate. ATP + L-Glutamate + (S)-2-Aminobutanoate <=> ADP + Orthophosphate + gamma-L-Glutamyl-L-2-aminobutyrate (R10993, EC 6.3.2.2). Catalysed by glutamate---cysteine ligase catalytic subunit: Gclc (124537244); glutamate---cysteine ligase regulatory subunit: Gclm (124540154).
  gamma-L-Glutamyl-L-2-aminobutyrate => Ophthalmate. ATP + gamma-L-Glutamyl-L-2-aminobutyrate + Glycine <=> ADP + Orthophosphate + Ophthalmate (R10994, EC 6.3.2.3). Catalysed by glutathione synthase: 124540125.
  2-Oxobutanoate <=> (S)-2-Aminobutanoate. L-Alanine + 2-Oxobutanoate <=> Pyruvate + (S)-2-Aminobutanoate (R10992, EC 2.6.1.44). Catalysed by alanine-glyoxylate transaminase / (R)-3-amino-2-methylpropionate-pyruvate transaminase: 124536121.
  L-Cysteine <=> Pyruvate. L-Cysteine + H2O <=> Hydrogen sulfide + Pyruvate + Ammonia (R00782, EC 4.4.1.1, 4.4.1.13). Catalysed by kynurenine---oxoglutarate transaminase / cysteine-S-conjugate beta-lyase / glutamine---phenylpyruvate transaminase: Kyat; cystathionine gamma-lyase: Cth.
  L-Cysteine => 3-Sulfino-L-alanine. L-Cysteine + Oxygen <=> 3-Sulfino-L-alanine (R00893, EC 1.13.11.20). Catalysed by cysteine dioxygenase: 124541238.
  3-Sulfino-L-alanine => 3-Sulfinylpyruvate. 3-Sulfino-L-alanine + 2-Oxoglutarate <=> 3-Sulfinylpyruvate + L-Glutamate (R02619, EC 2.6.1.1). Catalysed by aspartate aminotransferase, cytoplasmic: Got1 (124537988); aspartate aminotransferase, mitochondrial: Got2 (124530987).
  Mercaptopyruvate => 3-Mercaptolactate. 3-Mercaptolactate + NAD+ <=> Mercaptopyruvate + NADH + H+ (R03104, EC 1.1.1.27). Catalysed by L-lactate dehydrogenase: Ldh (124543192).
  L-Cysteine <=> Mercaptopyruvate. L-Cysteine + 2-Oxoglutarate <=> Mercaptopyruvate + Glutamate (R00896, EC 2.6.1.1). Catalysed by aspartate aminotransferase, cytoplasmic: Got1; aspartate aminotransferase, mitochondrial: Got2.
  L-Cysteate <=> 3-Sulfopyruvate. L-Cysteate + 2-Oxoglutarate <=> 3-Sulfopyruvate + L-Glutamate (R02433, EC 2.6.1.1). Catalysed by aspartate aminotransferase, cytoplasmic: Got1; aspartate aminotransferase, mitochondrial: Got2.
  L-Cystine => Thiocysteine. L-Cystine + H2O <=> Pyruvate + Ammonia + Thiocysteine (R02408, EC 4.4.1.1, 4.4.1.13). Catalysed by kynurenine---oxoglutarate transaminase / cysteine-S-conjugate beta-lyase / glutamine---phenylpyruvate transaminase: Kyat; cystathionine gamma-lyase: Cth.
  O-Phospho-L-serine <=> 3-Phosphonooxypyruvate. O-Phospho-L-serine + 2-Oxoglutarate <=> 3-Phosphonooxypyruvate + L-Glutamate (R04173, EC 2.6.1.52). Catalysed by phosphoserine aminotransferase: Psat1 (124532521).
  3-Phosphonooxypyruvate <=> 3-Phospho-D-glycerate. 3-Phospho-D-glycerate + NAD+ <=> 3-Phosphonooxypyruvate + NADH + H+ (R01513, EC 1.1.1.95). Catalysed by D-3-phosphoglycerate dehydrogenase / 2-oxoglutarate reductase: 124543245.
  O-Phospho-L-serine => L-Cysteine. O-Phospho-L-serine + Hydrogen sulfide <=> L-Cysteine + Orthophosphate (R07274, EC 2.5.1.47). Catalysed by cysteine synthase: 124536423.
  (2R)-3-Sulfolactate <=> 3-Sulfopyruvate. (2R)-3-Sulfolactate + NAD+ <=> 3-Sulfopyruvate + NADH + H+ (R07136, EC 1.1.1.37). Catalysed by malate dehydrogenase: Mdh1 (124531884); malate dehydrogenase: LOC124536980 (124536980), LOC124544336 (124544336), LOC124544483 (124544483), LOC124532167 (124532167), Mdh2 (124532768), LOC124534363 (124534363).

[Compounds on the reference map, across all species]
S-Adenosyl-L-methionine; S-Adenosyl-L-homocysteine; Pyruvate; L-Alanine; L-Aspartate; Glutathione; Sulfate; L-Serine; L-Methionine; Sulfite; L-Cysteine; 2-Oxobutanoate; L-Homocysteine; 5'-Methylthioadenosine; 3-Phospho-D-glycerate; L-Homoserine; Hydrogen sulfide; Methanethiol; L-Aspartate 4-semialdehyde; L-Cystine; L-Cysteate; 3-Sulfino-L-alanine; D-Cysteine; Mercaptopyruvate; O-Acetyl-L-serine; O-Phospho-L-serine; O-Acetyl-L-homoserine; O-Succinyl-L-homoserine; S-Adenosylmethioninamine; 4-Methylthio-2-oxobutanoic acid; 1-Aminocyclopropane-1-carboxylate; L-Homocystine; Thiocysteine; Dehydroalanine; L-Cystathionine; (S)-2-Aminobutanoate; L-Methionine S-oxide; 4-Phospho-L-aspartate; 5-Methylthio-D-ribose; N-Formylmethionine; 3-Phosphonooxypyruvate; S-Inosyl-L-homocysteine; S-Ribosyl-L-homocysteine; S-Methyl-5-thio-D-ribose 1-phosphate; S-Methyl-5-thio-D-ribulose 1-phosphate; Nicotianamine; Aminoacyl-L-methionine; S-Glutathionyl-L-cysteine; 3-Sulfinylpyruvate; 3-Sulfopyruvate; 3-Mercaptolactate; S-Sulfo-L-cysteine; Ethylene; 3-(Methylthio)propanoate; Sulfur dioxide; 1-Deoxy-D-xylulose 5-phosphate; HSO3-; (S)-3-Sulfolactate; (2R)-3-Sulfolactate; 1,2-Dihydroxy-5-(methylthio)pent-1-en-3-one; 2,3-Diketo-5-methylthiopentyl-1-phosphate; 2-Hydroxy-3-keto-5-methylthiopentenyl-1-phosphate; N-Acyl-L-homoserine lactone; 5'-S-Methyl-5'-thioinosine; gamma-L-Glutamyl-L-2-aminobutyrate; Ophthalmate; S-Methyl-1-thio-D-xylulose 5-phosphate

[Modules complete in this genome]
  Methionine degradation (M00035)
  Cysteine biosynthesis, homocysteine + serine => cysteine (M00338)

[Related pathways]
  Glycolysis / Gluconeogenesis; Alanine, aspartate and glutamate metabolism; Glycine, serine and threonine metabolism; Valine, leucine and isoleucine biosynthesis; Taurine and hypotaurine metabolism; Glutathione metabolism; Pyruvate metabolism; Propanoate metabolism; Pantothenate and CoA biosynthesis; Terpenoid backbone biosynthesis; Sulfur metabolism
